KBase model GCF_000969645.2: genome-scale metabolic model of Janthinobacterium sp. B9-8

The model has 1187 reactions, 1088 metabolites and 803 genes. Metabolites by compartment: cytosol 980, extracellular space 108.
The model file names no subsystems; reactions are grouped by the subsystem or pathway that their identifiers have in BiGG, VMH, KEGG or MetaCyc, so a group may be only a fragment of its pathway.

Subsystems (reactions, genes):
- Reactions with no subsystem: 214, 191
- Exchange and demand reactions: 111, 0
- Transport: 63, 52
- Glycerophospholipid metabolism: 62, 23
- Purine metabolism: 56, 44
- Pyrimidine metabolism: 42, 41
- Transport, Inner Membrane: 41, 49
- Fatty acid biosynthesis: 29, 14
- Porphyrin and chlorophyll metabolism: 28, 21
- Arginine and proline metabolism: 26, 25
- Glycine, serine and threonine metabolism: 22, 25
- Phenylalanine, tyrosine and tryptophan biosynthesis: 19, 18
- Lipopolysaccharide biosynthesis: 18, 16
- Cysteine and methionine metabolism: 17, 20
- Fatty acid elongation: 17, 4
- Pentose phosphate pathway: 17, 18
- Glycolysis / Gluconeogenesis: 16, 23
- Nicotinate and nicotinamide metabolism: 16, 17
- Folate biosynthesis: 15, 13
- Histidine metabolism: 15, 19
- Ubiquinone and other terpenoid-quinone biosynthesis: 15, 18
- Alanine, aspartate and glutamate metabolism: 14, 23
- Amino sugar and nucleotide sugar metabolism: 14, 15
- Terpenoid backbone biosynthesis: 12, 9
- Citrate cycle (TCA cycle): 11, 11
- Valine, leucine and isoleucine degradation: 11, 8
- Pantothenate and CoA biosynthesis: 11, 8
- Inorganic Ion Transport and Metabolism: 10, 18
- Lipopolysaccharide Biosynthesis / Recycling: 10, 0
- Oxidative Phosphorylation: 9, 20
- Vitamin B6 metabolism: 9, 7
- Riboflavin metabolism: 9, 6
- Lysine biosynthesis: 9, 6
- Pyruvate metabolism: 9, 12
- Valine, leucine and isoleucine biosynthesis: 8, 6
- Peptidoglycan biosynthesis: 7, 4
- Glyoxylate and dicarboxylate metabolism: 7, 9
- Thiamine metabolism: 6, 6
- One carbon pool by folate: 6, 4
- Phenylalanine metabolism: 6, 8
- Propanoate metabolism: 6, 7
- Cofactor and Prosthetic Group Biosynthesis: 5, 5
- Fructose and mannose metabolism: 5, 6
- Streptomycin biosynthesis: 5, 8
- Nitrogen metabolism: 5, 7
- beta-Alanine metabolism: 5, 7
- Glutathione metabolism: 4, 8
- Starch and sucrose metabolism: 4, 5
- Tryptophan metabolism: 4, 3
- Carotenoid biosynthesis: 3, 2
- Fatty Acid Degradation: 3, 4
- Butanoate metabolism: 3, 6
- Carbon fixation in photosynthetic organisms: 3, 5
- Sulfur metabolism: 3, 2
- D-Alanine metabolism: 3, 2
- D-Glutamine and D-glutamate metabolism: 3, 3
- Biotin metabolism: 3, 3
- Glycerolipid metabolism: 3, 6
- Lysine degradation: 2, 1
- Cysteine Metabolism: 2, 3
- Methane metabolism: 2, 2
- glycerol-3-phosphate to cytochrome bo oxidase electron transfer: 2, 1
- Lipid A-core biosynthesis (E. coli K-12): 2, 2
- Taurine and hypotaurine metabolism: 2, 4
- Transport, Vacuolar: 2, 3
- Inositol phosphate metabolism: 2, 2
- Transport, extracellular: 2, 2
- Phosphonate and phosphinate metabolism: 2, 2
- Transport, Outer Membrane Porin: 2, 3
- Galactose metabolism: 2, 2
- superpathway of chorismate metabolism: 2, 1
- Citric Acid Cycle: 2, 8
- adenosylcobalamin biosynthesis II (aerobic): 2, 1
- aerobic respiration I (cytochrome c): 2, 9
- long-chain fatty acid activation: 2, 2
- Valine, leucine, and isoleucine metabolism: 2, 1
- Biosynthesis of siderophore group nonribosomal peptides: 1, 1
- S-adenosyl-L-methionine cycle I: 1, 1
- superpathway of (Kdo)2-lipid A biosynthesis: 1, 2
- (aminomethyl)phosphonate degradation: 1, 1
- Methionine Metabolism: 1, 1
- spermine and spermidine degradation I: 1, 1
- Purine and Pyrimidine Biosynthesis: 1, 2
- poly(ribitol phosphate) wall teichoic acid biosynthesis I (B. subtilis): 1, 1
- Cyanoamino acid metabolism: 1, 1
- glycerol degradation I: 1, 1
- Teichoic acid biosynthesis: 1, 2
- superpathway of phospholipid biosynthesis I (bacteria): 1, 2
- Peptidoglycan Metabolism: 1, 1
- Pentose and glucuronate interconversions: 1, 1
- superoxide radicals degradation: 1, 2
- Alternate Carbon Metabolism: 1, 1
- Oxidoreduction of electron transfer metabolites: 1, 14
- rubber biosynthesis: 1, 1
- Alanine and Aspartate Metabolism: 1, 2
- heterolactic fermentation: 1, 1
- ATP biosynthesis: 1, 5
- Tyrosine metabolism: 1, 1
- superpathway of methylglyoxal degradation: 1, 1
- ophiobolin F biosynthesis: 1, 2
- Synthesis and degradation of ketone bodies: 1, 1
- enterobacterial common antigen biosynthesis: 1, 1
- Quinone Biosynthesis: 1, 2
- Selenocompound metabolism: 1, 1
- Carbon fixation pathways in prokaryotes: 1, 8
- superpathway of cytosolic glycolysis (plants), pyruvate dehydrogenase and TCA cycle: 1, 3
- Channel-type facilitator: 1, 2
- Nucleotide Metabolism: 1, 1
- Aminobenzoate degradation: 1, 4
- superpathway of histidine, purine, and pyrimidine biosynthesis: 1, 2
- Respiration: 1, 1
- sedoheptulose bisphosphate bypass: 1, 1
- superpathway of purine nucleotides de novo biosynthesis II: 1, 1
- pentose phosphate pathway (oxidative branch) I: 1, 1
- Fatty acid activation: 1, 2
- Benzoate degradation: 1, 1
- L-leucine degradation I: 1, 0
- Lipids: 1, 0
- Fatty acid synthesis: 1, 0
- L-lysine biosynthesis I: 1, 0

Biomass reaction GramNegativeBiomass auto biomass: 35.5403 H2O + 40.1102 ATP + 0.00309647 NAD + 0.00309647 NADP + 0.00309647 CoA + 0.00309647 FAD + 0.00309647 Pyridoxal phosphate + 0.00309647 S-Adenosyl-L-methionine + 0.219088 L-Glutamate + 0.00309647 Heme + 0.00309647 Mn2+ + 0.50987 Glycine + 0.00309647 Zn2+ + 0.427934 L-Alanine + 0.135407 GTP + 0.285438 L-Lysine + 0.200831 L-Aspartate + 0.00309647 GSH + 0.00309647 Sulfate + 0.246697 L-Arginine + 0.0841036 CTP + 0.219088 L-Glutamine + 0.179456 L-Serine + 0.00309647 TPP + 0.00309647 Cu2+ + 0.127801 L-Methionine + 0.0908319 UTP + 0.00309647 Ca2+ + 0.0472019 L-Tryptophan + 0.154519 L-Phenylalanine + 0.120677 L-Tyrosine + 0.0761465 L-Cysteine + 0.00309647 Tetrahydrofolate + 0.00309647 Cl- + 0.375389 L-Leucine + 0.0164374 dATP + 0.00309647 Putrescine + 0.0792636 L-Histidine + 0.184355 L-Proline + 0.200831 L-Asparagine + 0.00309647 Co2+ + 0.352233 L-Valine + 0.211073 L-Threonine + 0.00309647 Calomide + 0.00309647 10-Formyltetrahydrofolate + 0.00309647 K+ + 0.00309647 Riboflavin + 0.0156043 dGTP + 0.00309647 Mg + 0.00309647 Spermidine + 0.241799 L-Isoleucine + 0.00309647 5-Methyltetrahydrofolate + 0.0156043 dCTP + 0.0164374 TTP + 0.00309647 Siroheme + 0.0250106 Bactoprenyl diphosphate + 0.00309647 Fe2+ + 0.00309647 fe3 + 0.00309647 ACP + 0.00309647 2-Demethylmenaquinone 8 + 0.0250106 core oligosaccharide lipid A + 0.00309647 Menaquinone 8 + 0.010648 phosphatidylethanolamine dioctadecanoyl + 0.010648 Phosphatidylglycerol dioctadecanoyl + 0.00309647 Ubiquinone-8 + 0.0250106 Peptidoglycan polymer (n subunits) + 0.010648 Diisoheptadecanoylphosphatidylethanolamine + 0.010648 Dianteisoheptadecanoylphosphatidylethanolamine + 0.010648 Diisoheptadecanoylphosphatidylglycerol + 0.010648 Dianteisoheptadecanoylphosphatidylglycerol + 0.010648 Stearoylcardiolipin (B. subtilis) + 0.010648 Isoheptadecanoylcardiolipin (B. subtilis) + 0.010648 Anteisoheptadecanoylcardiolipin (B. subtilis) + Protein biosynthesis + DNA replication + RNA transcription => 40 ADP + 39.9969 Phosphate + 0.484602 PPi + 40 H+ + 0.00309647 Dimethylbenzimidazole + 0.00309647 Cobinamide + Biomass + 0.00309647 apo-ACP + 0.0250106 Peptidoglycan polymer (n-1 subunits)